Plant polysaccharide degradation in Paeniclostridium sordellii SSCC42239
Subsystem of AGORA2 Paeniclostridium sordellii SSCC42239, a genome-scale metabolic model of Paeniclostridium sordellii SSCC42239, version 2.01. It holds 3 reactions and 1 gene.
Reactions are grouped by the subsystem they have in other AGORA2 strains.

1. a-galactosidase (melibiose), EC 3.2.1.22
   H2O + Melibiose => D-Galactose + D-glucose  (cytoplasm)
   Genes: Paeniclostridium_sordellii_SSCC42239__.RAST.CDS.1423

2. a-galactosidase (stachyose), EC 3.2.1.22
   H2O + Stachyose <=> D-Galactose + Raffinose  (cytoplasm)
   Genes: Paeniclostridium_sordellii_SSCC42239__.RAST.CDS.1423

3. Raffinose galactohydrolase, EC 3.2.1.22
   H2O + Raffinose => D-Galactose + Sucrose  (cytoplasm)
   Genes: Paeniclostridium_sordellii_SSCC42239__.RAST.CDS.1423